Organism: Spirodela polyrhiza
Source: MapMan bin assignment (PLAZA 5.0)

Genes assigned to this bin (1):
- Spipo9G0010200

MapMan bin: Coenzyme metabolism > tetrahydrofolate metabolism > tetrahydrofolate (THF) interconversions > 5-formyl-THF cycloligase
Identifier: 7.5.7.5
Parent bin: Coenzyme metabolism > tetrahydrofolate metabolism > tetrahydrofolate (THF) interconversions
